Tetrahydrofolate interconversion in Carpinus fangiana

Class: One-carbon metabolism. Proteins placed by automatic annotation (unreviewed entries).

Member: glycine hydroxymethyltransferase (EC 2.1.2.1). Genes: FH972_023031 (A0A5N6KU05), FH972_027016 (A0A5N6L630), FH972_006836 (A0A5N6QVC7), FH972_013827 (A0A5N6R856), FH972_014962 (A0A5N6RER9), FH972_015949 (A0A5N6RH32), FH972_017937 (A0A5N6RKX7)
  (6R)-5,10-methylene-5,6,7,8-tetrahydrofolate + glycine + H2O = (6S)-5,6,7,8-tetrahydrofolate + L-serine [RHEA:15481]
Member: methylenetetrahydrofolate reductase (NADH) (EC 1.5.1.54); methylenetetrahydrofolate reductase [NAD(P)H] (EC 1.5.1.20). Genes: FH972_008541 (A0A5N6QZ48)
  (6S)-5-methyl-5,6,7,8-tetrahydrofolate + NAD(+) = (6R)-5,10-methylene-5,6,7,8-tetrahydrofolate + NADH + H(+) [RHEA:19821]
Member: methylenetetrahydrofolate dehydrogenase (NADP(+)) (EC 1.5.1.5). Genes: FH972_026076 (A0A5N6L3E3)
  (6R)-5,10-methylene-5,6,7,8-tetrahydrofolate + NADP(+) = (6R)-5,10-methenyltetrahydrofolate + NADPH [RHEA:22812]
Other members. Genes: FH972_026644 (A0A5N6L4L6), FH972_009633 (A0A660KST3)
